A KEGG organism pathway
Organism: Rhodococcoides fascians D188 (Prokaryotes > Bacteria > Actinomycetota > Rhodococcoides)
The steps and any description are KEGG's general ones. This genome's genes are matched to them by orthology.

Reactions:
  L-Tyrosine => L-Tyrosyl-tRNA(Tyr). ATP + L-Tyrosine + tRNA(Tyr) <=> AMP + Diphosphate + L-Tyrosyl-tRNA(Tyr) (R02918, EC 6.1.1.1). Catalysed by tyrosyl-tRNA synthetase: tyrS (A3L23_04084).
  L-Alanine => L-Alanyl-tRNA. ATP + L-Alanine + tRNA(Ala) <=> AMP + Diphosphate + L-Alanyl-tRNA (R03038, EC 6.1.1.7). Catalysed by alanyl-tRNA synthetase: alaS (A3L23_04390).
  L-Arginine => L-Arginyl-tRNA(Arg). ATP + L-Arginine + tRNA(Arg) <=> AMP + Diphosphate + L-Arginyl-tRNA(Arg) (R03646, EC 6.1.1.19). Catalysed by arginyl-tRNA synthetase: argS (A3L23_03266).
  L-Asparaginyl-tRNA(Asn) => L-Aspartyl-tRNA(Asn). L-Asparaginyl-tRNA(Asn) + L-Glutamate + Orthophosphate + ADP <=> L-Aspartyl-tRNA(Asn) + L-Glutamine + ATP + H2O (R04212, EC 6.3.5.6). Catalysed by aspartyl-tRNA(Asn)/glutamyl-tRNA(Gln) amidotransferase subunit A: gatA_3 (A3L23_03450), gatA_4 (A3L23_04747); aspartyl-tRNA(Asn)/glutamyl-tRNA(Gln) amidotransferase subunit B: gatB (A3L23_04740); aspartyl-tRNA(Asn)/glutamyl-tRNA(Gln) amidotransferase subunit C: gatC (A3L23_04748).
  L-Cysteine => L-Cysteinyl-tRNA(Cys). ATP + L-Cysteine + tRNA(Cys) <=> AMP + Diphosphate + L-Cysteinyl-tRNA(Cys) (R03650, EC 6.1.1.16). Catalysed by cysteinyl-tRNA synthetase: cysS (A3L23_02537).
  Glutaminyl-tRNA => L-Glutamyl-tRNA(Gln). Glutaminyl-tRNA + L-Glutamate + Orthophosphate + ADP <=> L-Glutamyl-tRNA(Gln) + L-Glutamine + ATP + H2O (R03905, EC 6.3.5.7). Catalysed by aspartyl-tRNA(Asn)/glutamyl-tRNA(Gln) amidotransferase subunit A: gatA_3, gatA_4; aspartyl-tRNA(Asn)/glutamyl-tRNA(Gln) amidotransferase subunit B: gatB; aspartyl-tRNA(Asn)/glutamyl-tRNA(Gln) amidotransferase subunit C: gatC.
  Glycine => Glycyl-tRNA(Gly). ATP + Glycine + tRNA(Gly) <=> AMP + Diphosphate + Glycyl-tRNA(Gly) (R03654, EC 6.1.1.14). Catalysed by glycyl-tRNA synthetase: glyQS (A3L23_03804).
  L-Histidine => L-Histidyl-tRNA(His). ATP + L-Histidine + tRNA(His) <=> AMP + Diphosphate + L-Histidyl-tRNA(His) (R03655, EC 6.1.1.21). Catalysed by histidyl-tRNA synthetase: hisS (A3L23_04402).
  L-Isoleucine => L-Isoleucyl-tRNA(Ile). ATP + L-Isoleucine + tRNA(Ile) <=> AMP + Diphosphate + L-Isoleucyl-tRNA(Ile) (R03656, EC 6.1.1.5). Catalysed by isoleucyl-tRNA synthetase: ileS (A3L23_03961).
  L-Leucine => L-Leucyl-tRNA. ATP + L-Leucine + tRNA(Leu) <=> AMP + Diphosphate + L-Leucyl-tRNA (R03657, EC 6.1.1.4). Catalysed by leucyl-tRNA synthetase: leuS (A3L23_01791).
  L-Lysine => L-Lysyl-tRNA. ATP + L-Lysine + tRNA(Lys) <=> AMP + Diphosphate + L-Lysyl-tRNA (R03658, EC 6.1.1.6). Catalysed by lysyl-tRNA synthetase, class II: lysX (A3L23_01863), lysS1 (A3L23_02519).
  L-Methionine => L-Methionyl-tRNA. ATP + L-Methionine + tRNA(Met) <=> AMP + Diphosphate + L-Methionyl-tRNA (R03659, EC 6.1.1.10). Catalysed by methionyl-tRNA synthetase: metG (A3L23_00540).
  L-Methionyl-tRNA + 10-Formyltetrahydrofolate <=> Tetrahydrofolate + N-Formylmethionyl-tRNA (R03940, EC 2.1.2.9). Catalysed by methionyl-tRNA formyltransferase: fmt (A3L23_04364).
  L-Phenylalanine => L-Phenylalanyl-tRNA(Phe). ATP + L-Phenylalanine + tRNA(Phe) <=> AMP + Diphosphate + L-Phenylalanyl-tRNA(Phe) (R03660, EC 6.1.1.20). Catalysed by phenylalanyl-tRNA synthetase alpha chain: pheS (A3L23_04068); phenylalanyl-tRNA synthetase beta chain: pheT (A3L23_04069).
  L-Proline => L-Prolyl-tRNA(Pro). ATP + L-Proline + tRNA(Pro) <=> AMP + Diphosphate + L-Prolyl-tRNA(Pro) (R03661, EC 6.1.1.15). Catalysed by prolyl-tRNA synthetase: proS_2 (A3L23_04623).
  L-Serine => L-Seryl-tRNA(Ser). ATP + L-Serine + tRNA(Ser) <=> AMP + Diphosphate + L-Seryl-tRNA(Ser) (R03662, EC 6.1.1.11). Catalysed by seryl-tRNA synthetase: serS (A3L23_02003).
  L-Threonine => L-Threonyl-tRNA(Thr). ATP + L-Threonine + tRNA(Thr) <=> AMP + Diphosphate + L-Threonyl-tRNA(Thr) (R03663, EC 6.1.1.3). Catalysed by threonyl-tRNA synthetase: thrS (A3L23_04425).
  L-Tryptophan => L-Tryptophanyl-tRNA(Trp). ATP + L-Tryptophan + tRNA(Trp) <=> AMP + Diphosphate + L-Tryptophanyl-tRNA(Trp) (R03664, EC 6.1.1.2). Catalysed by tryptophanyl-tRNA synthetase: trpS (A3L23_00140).
  L-Valine => L-Valyl-tRNA(Val). ATP + L-Valine + tRNA(Val) <=> AMP + Diphosphate + L-Valyl-tRNA(Val) (R03665, EC 6.1.1.9). Catalysed by valyl-tRNA synthetase: valS (A3L23_03729).
  L-Aspartate => L-Aspartyl-tRNA(Asp). tRNA(Asp) + L-Aspartate + ATP <=> L-Aspartyl-tRNA(Asp) + Diphosphate + AMP (R05577, EC 6.1.1.12). Catalysed by aspartyl-tRNA synthetase: aspS (A3L23_04397).
  L-Glutamate => L-Glutamyl-tRNA(Glu). tRNA(Glu) + L-Glutamate + ATP <=> L-Glutamyl-tRNA(Glu) + Diphosphate + AMP (R05578, EC 6.1.1.17). Catalysed by glutamyl-tRNA synthetase: gluQ (A3L23_02300), gltX (A3L23_04728).
  L-Serine => L-Seryl-tRNA(Sec). ATP + L-Serine + tRNA(Sec) <=> AMP + Diphosphate + L-Seryl-tRNA(Sec) (R08218, EC 6.1.1.11). Catalysed by seryl-tRNA synthetase: serS.

Other genes on the map:
  A3L23_00563: tRNA-Ala [K14218]
  A3L23_01831: tRNA-Ala [K14218]
  A3L23_04797: tRNA-Ala [K14218]
  A3L23_00645: tRNA-Arg [K14219]
  A3L23_02100: tRNA-Arg [K14219]
  A3L23_03263: tRNA-Arg [K14219]
  A3L23_03680: tRNA-Arg [K14219]
  A3L23_03814: tRNA-Asn [K14220]
  A3L23_00753: tRNA-Asp [K14221]
  A3L23_04429: tRNA-Cys [K14222]
  A3L23_00510: tRNA-Gln [K14223]
  A3L23_04725: tRNA-Gln [K14223]
  A3L23_00754: tRNA-Glu [K14224]
  A3L23_04724: tRNA-Glu [K14224]
  A3L23_01355: tRNA-Gly [K14225]
  A3L23_03705: tRNA-Gly [K14225]
  A3L23_04428: tRNA-Gly [K14225]
  A3L23_03666: tRNA-His [K14226]
  A3L23_01830: tRNA-Ile [K14227]
  A3L23_00493: tRNA-Leu [K14228]
  A3L23_01849: tRNA-Ser [K14228]
  A3L23_03588: tRNA-Leu [K14228]
  A3L23_04037: tRNA-Leu [K14228]
  A3L23_04295: tRNA-Leu [K14228]
  A3L23_00757: tRNA-Lys [K14229]
  A3L23_03598: tRNA-Lys [K14229]
  A3L23_01590: tRNA-Met [K14230]
  A3L23_02893: tRNA-Met [K14230]
  A3L23_03827: tRNA-Met [K14230]
  A3L23_04826: tRNA-Met [K14230]
  A3L23_00752: tRNA-Phe [K14231]
  A3L23_02380: tRNA-Pro [K14232]
  A3L23_03706: tRNA-Pro [K14232]
  A3L23_04105: tRNA-Pro [K14232]
  A3L23_02070: tRNA-Ser [K14233]
  A3L23_02099: tRNA-Ser [K14233]
  A3L23_02276: tRNA-Ser [K14233]
  A3L23_02322: tRNA-Ser [K14233]
  A3L23_01049: tRNA-Thr [K14234]
  A3L23_02421: tRNA-Thr [K14234]
  A3L23_02892: tRNA-Thr [K14234]
  A3L23_02897: tRNA-Trp [K14235]
  A3L23_02891: tRNA-Tyr [K14236]
  A3L23_03840: tRNA-Val [K14237]
  A3L23_04427: tRNA-Val [K14237]
  A3L23_04430: tRNA-Val [K14237]

The pathway described above: Aminoacyl-tRNA biosynthesis - Rhodococcoides fascians D188
KEGG pathway rfa00970
Class: Genetic Information Processing > Translation
